Pathway: Nonribosomal peptide structures - Anaerococcus vaginalis
KEGG pathway avg01054
Organism: Anaerococcus vaginalis (Prokaryotes > Bacteria > other Bacillota > Anaerococcus)
Genes are placed on KEGG's reference pathway by orthology. The organism may not use every step.
Class: Metabolism > Metabolism of terpenoids and polyketides

[Genes]
- I6H45_06860: aspartate/glutamate racemase family protein [K01779; EC 5.1.1.13]
